Pathway: Phenylalanine metabolism - Cotesia typhae
KEGG pathway ctyp00360
Organism: Cotesia typhae (Eukaryotes > Animals > Insects > Hymenoptera)
The steps and any description are KEGG's general ones. This genome's genes are matched to them by orthology.
Only part of this genome's gene assignments is listed here.
Class: Metabolism > Amino acid metabolism

## Reactions
Phenylpyruvate <=> L-Phenylalanine. L-Phenylalanine + 2-Oxoglutarate <=> Phenylpyruvate + L-Glutamate (R00694, EC 2.6.1.1, 2.6.1.5). Catalysed by tyrosine aminotransferase: Tat (141528245); aspartate aminotransferase, cytoplasmic: Got1 (141524297); aspartate aminotransferase, mitochondrial: Got2 (141536639).
Phenylpyruvate => 2-Hydroxyphenylacetate. Phenylpyruvate + Oxygen <=> 2-Hydroxyphenylacetate + CO2 (R01372, EC 1.13.11.27). Catalysed by 4-hydroxyphenylpyruvate dioxygenase: Hpd (141524350).
Phenylacetaldehyde <=> Phenylacetic acid. Phenylacetaldehyde + NAD+ + H2O <=> Phenylacetic acid + NADH + H+ (R02536, EC 1.2.1.5). Catalysed by aldehyde dehydrogenase (NAD(P)+): Aldh-iii (141534496).
Phenylacetaldehyde <=> Phenylacetic acid. Phenylacetaldehyde + NADP+ + H2O <=> Phenylacetic acid + NADPH + H+ (R02537, EC 1.2.1.5). Catalysed by aldehyde dehydrogenase (NAD(P)+): Aldh-iii.
L-Phenylalanine => Phenethylamine. L-Phenylalanine <=> Phenethylamine + CO2 (R00699, EC 4.1.1.28). Catalysed by aromatic-L-amino-acid/L-tryptophan decarboxylase: Ddc (141528230).
L-Phenylalanine => L-Tyrosine. Tetrahydrobiopterin + L-Phenylalanine + Oxygen <=> Dihydrobiopterin + L-Tyrosine + H2O (R01795, EC 1.14.16.1). Catalysed by phenylalanine-4-hydroxylase: Hn (141535814).
